Organism: Thalictrum thalictroides. Proteins placed by automatic annotation (unreviewed entries).

Sub-pathway: S-adenosylmethioninamine from S-adenosyl-L-methionine
Step 1 of 1: adenosylmethionine decarboxylase (EC 4.1.1.50). Genes: FRX31_030728 (A0A7J6V683), FRX31_014365 (A0A7J6WF10), FRX31_010811 (A0A7J6WRK9), FRX31_009146 (A0A7J6WWH5), FRX31_008258 (A0A7J6WZZ7), FRX31_004194 (A0A7J6X9A6)
  S-adenosyl-L-methionine + H(+) = S-adenosyl 3-(methylsulfanyl)propylamine + CO2 [RHEA:15981]

Pathway: S-adenosylmethioninamine biosynthesis (amine and polyamine biosynthesis) in Thalictrum thalictroides.
